Organism: Halarchaeum rubridurum. Proteins placed by automatic annotation (unreviewed entries).

Member: geranylgeranylglycerol-phosphate geranylgeranyltransferase (EC 2.5.1.42). Genes: GCM10009017_22910 (A0A830G2U3)
  sn-3-O-(geranylgeranyl)glycerol 1-phosphate + (2E,6E,10E)-geranylgeranyl diphosphate = 2,3-bis-O-(geranylgeranyl)-sn-glycerol 1-phosphate + diphosphate [RHEA:18109]
Member: sn-glycerol-1-phosphate dehydrogenase (EC 1.1.1.261). Genes: egsA (GCM10009017_17650, A0A830FZG0)
  sn-glycerol 1-phosphate + NAD(+) = dihydroxyacetone phosphate + NADH + H(+) [RHEA:21412]
  sn-glycerol 1-phosphate + NADP(+) = dihydroxyacetone phosphate + NADPH + H(+) [RHEA:21416]
Member: phosphoglycerol geranylgeranyltransferase (EC 2.5.1.41). Genes: GCM10009017_18330 (A0A830FZX1)
  sn-glycerol 1-phosphate + (2E,6E,10E)-geranylgeranyl diphosphate = sn-3-O-(geranylgeranyl)glycerol 1-phosphate + diphosphate [RHEA:23404]
Member: CDP-2,3-bis-(O-geranylgeranyl)-sn-glycerol synthase (EC 2.7.7.67). Genes: carS (GCM10009017_05060, A0A830FT93)
  2,3-bis-O-(geranylgeranyl)-sn-glycerol 1-phosphate + CTP + H(+) = CDP-2,3-bis-O-(geranylgeranyl)-sn-glycerol + diphosphate [RHEA:25690]

Pathway: glycerophospholipid metabolism (membrane lipid metabolism) in Halarchaeum rubridurum.
